# glysoja_023322 targets

Organism: Glycine soja
Source: PlantRegMap
Method: promoter motif matches that lie in conserved elements or pass the FunTFBS conservation filter

Targets with a functional binding site (FunTFBS) (448):
glysoja_000126 glysoja_000179 glysoja_000434 glysoja_000459 glysoja_000547 glysoja_000611 glysoja_000648 glysoja_000663 glysoja_000801 glysoja_000838 glysoja_000947 glysoja_001025 glysoja_001094 glysoja_001241 glysoja_001257 glysoja_001299 glysoja_001318 glysoja_001539 glysoja_001620 glysoja_001771 glysoja_001823 glysoja_002022 glysoja_002068 glysoja_002086 glysoja_002089
glysoja_002093 glysoja_002114 glysoja_002148 glysoja_002279 glysoja_002452 glysoja_002497 glysoja_002572 glysoja_002611 glysoja_002612 glysoja_002827 glysoja_002828 glysoja_002900 glysoja_002950 glysoja_003075 glysoja_003110 glysoja_003134 glysoja_003233 glysoja_003508 glysoja_003537 glysoja_003553 glysoja_003604 glysoja_003628 glysoja_003725 glysoja_003890 glysoja_003891
glysoja_003979 glysoja_004080 glysoja_004177 glysoja_004200 glysoja_004293 glysoja_004335 glysoja_004429 glysoja_004534 glysoja_004685 glysoja_004697 glysoja_004704 glysoja_004762 glysoja_004806 glysoja_004887 glysoja_004947 glysoja_005244 glysoja_005250 glysoja_005251 glysoja_005291 glysoja_005307 glysoja_005369 glysoja_005461 glysoja_005541 glysoja_005625 glysoja_005688
glysoja_005815 glysoja_005817 glysoja_006037 glysoja_006158 glysoja_006160 glysoja_006198 glysoja_006278 glysoja_006282 glysoja_006375 glysoja_006578 glysoja_006833 glysoja_006954 glysoja_006990 glysoja_007158 glysoja_007480 glysoja_007782 glysoja_007964 glysoja_007995 glysoja_008163 glysoja_008179 glysoja_008221 glysoja_008320 glysoja_008459 glysoja_008537 glysoja_008576
glysoja_008806 glysoja_009027 glysoja_009526 glysoja_009547 glysoja_009586 glysoja_009661 glysoja_009698 glysoja_009790 glysoja_009844 glysoja_010016 glysoja_010067 glysoja_010127 glysoja_010324 glysoja_010359 glysoja_010499 glysoja_010568 glysoja_010729 glysoja_010997 glysoja_011023 glysoja_011259 glysoja_011316 glysoja_011488 glysoja_011980 glysoja_012075 glysoja_012245
glysoja_012346 glysoja_012579 glysoja_012638 glysoja_012765 glysoja_012873 glysoja_012883 glysoja_012898 glysoja_013050 glysoja_013127 glysoja_013280 glysoja_013548 glysoja_013680 glysoja_013786 glysoja_013859 glysoja_013882 glysoja_014051 glysoja_014106 glysoja_014266 glysoja_014482 glysoja_014483 glysoja_014573 glysoja_014671 glysoja_014817 glysoja_014858 glysoja_014882
glysoja_014891 glysoja_015031 glysoja_015042 glysoja_015158 glysoja_015301 glysoja_015421 glysoja_015433 glysoja_015443 glysoja_015452 glysoja_015675 glysoja_015815 glysoja_016018 glysoja_016075 glysoja_016096 glysoja_016264 glysoja_016584 glysoja_016594 glysoja_016645 glysoja_016670 glysoja_016676 glysoja_016694 glysoja_016929 glysoja_017056 glysoja_017096 glysoja_017128
glysoja_017136 glysoja_017203 glysoja_017336 glysoja_017403 glysoja_017496 glysoja_017555 glysoja_017690 glysoja_017761 glysoja_017818 glysoja_018026 glysoja_018052 glysoja_018119 glysoja_018120 glysoja_018163 glysoja_018177 glysoja_018395 glysoja_018526 glysoja_018531 glysoja_018774 glysoja_018926 glysoja_019057 glysoja_019107 glysoja_019206 glysoja_019414 glysoja_019794
glysoja_020160 glysoja_020175 glysoja_020429 glysoja_020491 glysoja_020542 glysoja_020554 glysoja_020569 glysoja_020618 glysoja_020658 glysoja_020753 glysoja_020789 glysoja_021094 glysoja_021120 glysoja_021144 glysoja_021208 glysoja_021234 glysoja_021294 glysoja_021478 glysoja_021513 glysoja_021802 glysoja_021803 glysoja_022358 glysoja_022365 glysoja_022542 glysoja_022770
glysoja_022941 glysoja_022999 glysoja_023108 glysoja_023212 glysoja_023480 glysoja_023510 glysoja_023534 glysoja_023683 glysoja_023796 glysoja_023797 glysoja_023811 glysoja_023865 glysoja_024073 glysoja_024089 glysoja_024590 glysoja_024708 glysoja_024848 glysoja_024942 glysoja_025078 glysoja_025087 glysoja_025090 glysoja_025155 glysoja_025197 glysoja_025236 glysoja_025237
glysoja_025554 glysoja_025616 glysoja_025625 glysoja_025700 glysoja_025734 glysoja_025735 glysoja_025810 glysoja_025913 glysoja_025914 glysoja_025933 glysoja_025982 glysoja_026153 glysoja_026213 glysoja_026222 glysoja_026231 glysoja_026252 glysoja_026322 glysoja_026454 glysoja_026527 glysoja_026767 glysoja_026782 glysoja_026892 glysoja_026957 glysoja_027125 glysoja_027212
glysoja_027226 glysoja_027331 glysoja_027445 glysoja_027562 glysoja_027564 glysoja_027640 glysoja_027643 glysoja_027778 glysoja_027945 glysoja_028045 glysoja_028155 glysoja_028301 glysoja_028374 glysoja_028466 glysoja_028519 glysoja_028544 glysoja_028667 glysoja_028703 glysoja_028920 glysoja_028941 glysoja_029018 glysoja_029189 glysoja_029602 glysoja_029708 glysoja_029896
glysoja_029925 glysoja_029982 glysoja_030023 glysoja_030054 glysoja_030064 glysoja_030271 glysoja_030285 glysoja_030366 glysoja_030368 glysoja_030528 glysoja_030663 glysoja_030807 glysoja_030889 glysoja_031143 glysoja_031263 glysoja_031442 glysoja_031451 glysoja_031601 glysoja_031675 glysoja_031685 glysoja_031745 glysoja_031924 glysoja_031938 glysoja_032733 glysoja_032994
glysoja_033119 glysoja_033120 glysoja_033170 glysoja_033218 glysoja_033261 glysoja_033296 glysoja_033402 glysoja_033582 glysoja_033607 glysoja_033623 glysoja_034031 glysoja_034041 glysoja_034366 glysoja_034514 glysoja_034637 glysoja_034665 glysoja_034781 glysoja_034784 glysoja_034827 glysoja_034850 glysoja_034857 glysoja_035291 glysoja_035329 glysoja_035384 glysoja_035389
glysoja_035494 glysoja_035556 glysoja_035642 glysoja_035827 glysoja_035994 glysoja_036310 glysoja_036371 glysoja_036571 glysoja_036832 glysoja_036950 glysoja_037209 glysoja_037691 glysoja_037725 glysoja_037888 glysoja_038099 glysoja_038110 glysoja_038230 glysoja_038242 glysoja_038271 glysoja_038396 glysoja_038432 glysoja_038502 glysoja_038803 glysoja_038838 glysoja_038839
glysoja_038865 glysoja_038892 glysoja_038914 glysoja_038993 glysoja_039093 glysoja_039143 glysoja_039168 glysoja_039454 glysoja_039456 glysoja_039569 glysoja_039699 glysoja_040071 glysoja_040366 glysoja_040596 glysoja_040687 glysoja_040796 glysoja_040910 glysoja_040964 glysoja_041416 glysoja_041429 glysoja_041478 glysoja_041581 glysoja_042169 glysoja_042206 glysoja_042254
glysoja_042813 glysoja_043150 glysoja_043259 glysoja_043313 glysoja_043328 glysoja_043365 glysoja_043414 glysoja_044128 glysoja_044163 glysoja_044372 glysoja_044438 glysoja_044629 glysoja_045045 glysoja_045153 glysoja_045202 glysoja_045493 glysoja_045634 glysoja_045828 glysoja_046061 glysoja_046095 glysoja_046429 glysoja_046513 glysoja_046546 glysoja_046555 glysoja_046662
glysoja_046738 glysoja_046846 glysoja_046945 glysoja_046981 glysoja_047006 glysoja_047126 glysoja_047508 glysoja_047511 glysoja_047550 glysoja_047567 glysoja_047968 glysoja_048095 glysoja_048369 glysoja_049035 glysoja_049184 glysoja_049231 glysoja_049348 glysoja_049499 glysoja_049523 glysoja_049647 glysoja_049653 glysoja_049866 glysoja_049949

Targets with a motif in a conserved element (666):
glysoja_033346 glysoja_011405 glysoja_002644 glysoja_018134 glysoja_006149 glysoja_000350 glysoja_015695 glysoja_022545 glysoja_026260 glysoja_016066 glysoja_034897 glysoja_039408 glysoja_030374 glysoja_040102 glysoja_006893 glysoja_014530 glysoja_020845 glysoja_025302 glysoja_016059 glysoja_012186 glysoja_006689 glysoja_002949 glysoja_025200 glysoja_020551 glysoja_037326
glysoja_015559 glysoja_050065 glysoja_009866 glysoja_020408 glysoja_042761 glysoja_036842 glysoja_010389 glysoja_002905 glysoja_035929 glysoja_036067 glysoja_023134 glysoja_030615 glysoja_024368 glysoja_003484 glysoja_015750 glysoja_023376 glysoja_009675 glysoja_044675 glysoja_036073 glysoja_001047 glysoja_048590 glysoja_002756 glysoja_027059 glysoja_044793 glysoja_025316
glysoja_036231 glysoja_011479 glysoja_006534 glysoja_011113 glysoja_039921 glysoja_034016 glysoja_002981 glysoja_027285 glysoja_037078 glysoja_031811 glysoja_024269 glysoja_014353 glysoja_024718 glysoja_025541 glysoja_035537 glysoja_032953 glysoja_004128 glysoja_048620 glysoja_025260 glysoja_028219 glysoja_017039 glysoja_020932 glysoja_024576 glysoja_030623 glysoja_016117
glysoja_023335 glysoja_044748 glysoja_048601 glysoja_049054 glysoja_044579 glysoja_011955 glysoja_012955 glysoja_034261 glysoja_047928 glysoja_033270 glysoja_044448 glysoja_021045 glysoja_013688 glysoja_010950 glysoja_008817 glysoja_024228 glysoja_044962 glysoja_004615 glysoja_036931 glysoja_013200 glysoja_038667 glysoja_021804 glysoja_009532 glysoja_037729 glysoja_044811
glysoja_036134 glysoja_003256 glysoja_026924 glysoja_007171 glysoja_031847 glysoja_004919 glysoja_001143 glysoja_044905 glysoja_031818 glysoja_001391 glysoja_017787 glysoja_000362 glysoja_008114 glysoja_026668 glysoja_013161 glysoja_038358 glysoja_016419 glysoja_024697 glysoja_048405 glysoja_033094 glysoja_038200 glysoja_042288 glysoja_011393 glysoja_038544 glysoja_021053
glysoja_030490 glysoja_046435 glysoja_010949 glysoja_025545 glysoja_039349 glysoja_013287 glysoja_016732 glysoja_028489 glysoja_019906 glysoja_004994 glysoja_024381 glysoja_025198 glysoja_003806 glysoja_023311 glysoja_004502 glysoja_040189 glysoja_019862 glysoja_007912 glysoja_032160 glysoja_007994 glysoja_008475 glysoja_000775 glysoja_041426 glysoja_033850 glysoja_038228
glysoja_028204 glysoja_006827 glysoja_009901 glysoja_008425 glysoja_026469 glysoja_019475 glysoja_007374 glysoja_025077 glysoja_036262 glysoja_003139 glysoja_008753 glysoja_005712 glysoja_002027 glysoja_028537 glysoja_047120 glysoja_020125 glysoja_038840 glysoja_008553 glysoja_004397 glysoja_002606 glysoja_038719 glysoja_010987 glysoja_042132 glysoja_017817 glysoja_017860
glysoja_013834 glysoja_006891 glysoja_009557 glysoja_015326 glysoja_002704 glysoja_034289 glysoja_022815 glysoja_022385 glysoja_025560 glysoja_038498 glysoja_025470 glysoja_023989 glysoja_025370 glysoja_037380 glysoja_028890 glysoja_026911 glysoja_027075 glysoja_045719 glysoja_020036 glysoja_004184 glysoja_032949 glysoja_038303 glysoja_042735 glysoja_038842 glysoja_017292
glysoja_027078 glysoja_032409 glysoja_029011 glysoja_045645 glysoja_030904 glysoja_023906 glysoja_012723 glysoja_045889 glysoja_017006 glysoja_017786 glysoja_000229 glysoja_005750 glysoja_039101 glysoja_041640 glysoja_010069 glysoja_037594 glysoja_012181 glysoja_010877 glysoja_041036 glysoja_041646 glysoja_017316 glysoja_014930 glysoja_042610 glysoja_002328 glysoja_010289
glysoja_020115 glysoja_031793 glysoja_026378 glysoja_047901 glysoja_036554 glysoja_035549 glysoja_007119 glysoja_016551 glysoja_005389 glysoja_050126 glysoja_017505 glysoja_025081 glysoja_004093 glysoja_040274 glysoja_009736 glysoja_048982 glysoja_019904 glysoja_035165 glysoja_043947 glysoja_025512 glysoja_043102 glysoja_040422 glysoja_019366 glysoja_010321 glysoja_033772
glysoja_022858 glysoja_032309 glysoja_044199 glysoja_007400 glysoja_026380 glysoja_023541 glysoja_027015 glysoja_028995 glysoja_048342 glysoja_005954 glysoja_003246 glysoja_008962 glysoja_045410 glysoja_012664 glysoja_006206 glysoja_026698 glysoja_020023 glysoja_039536 glysoja_017660 glysoja_022529 glysoja_028994 glysoja_023484 glysoja_012864 glysoja_003144 glysoja_014604
glysoja_012314 glysoja_015316 glysoja_028771 glysoja_006014 glysoja_047366 glysoja_044803 glysoja_022584 glysoja_015544 glysoja_017553 glysoja_005891 glysoja_016315 glysoja_032474 glysoja_005405 glysoja_031481 glysoja_014308 glysoja_019140 glysoja_002117 glysoja_009234 glysoja_023827 glysoja_024271 glysoja_014537 glysoja_005627 glysoja_004174 glysoja_036275 glysoja_028441
glysoja_001730 glysoja_004457 glysoja_043745 glysoja_015621 glysoja_026024 glysoja_038302 glysoja_017832 glysoja_001358 glysoja_014108 glysoja_011645 glysoja_016557 glysoja_049708 glysoja_028104 glysoja_014008 glysoja_029897 glysoja_003402 glysoja_026673 glysoja_004025 glysoja_007815 glysoja_027105 glysoja_006912 glysoja_039225 glysoja_029525 glysoja_034036 glysoja_020868
glysoja_045532 glysoja_028952 glysoja_030848 glysoja_007418 glysoja_020923 glysoja_003004 glysoja_035295 glysoja_046888 glysoja_041699 glysoja_021408 glysoja_034242 glysoja_014823 glysoja_023985 glysoja_004347 glysoja_010184 glysoja_029677 glysoja_036656 glysoja_036476 glysoja_037131 glysoja_031708 glysoja_027130 glysoja_033319 glysoja_019514 glysoja_011717 glysoja_024705
glysoja_041819 glysoja_048781 glysoja_020364 glysoja_022653 glysoja_002210 glysoja_050042 glysoja_007130 glysoja_034345 glysoja_016954 glysoja_010478 glysoja_000572 glysoja_025853 glysoja_015870 glysoja_047196 glysoja_040303 glysoja_030664 glysoja_025736 glysoja_039689 glysoja_039391 glysoja_035777 glysoja_037668 glysoja_015781 glysoja_017829 glysoja_045534 glysoja_044770
glysoja_031947 glysoja_019813 glysoja_012875 glysoja_002399 glysoja_020401 glysoja_035659 glysoja_022806 glysoja_002410 glysoja_032003 glysoja_022673 glysoja_018565 glysoja_038428 glysoja_047963 glysoja_038283 glysoja_001605 glysoja_043501 glysoja_039430 glysoja_003056 glysoja_025544 glysoja_050185 glysoja_028889 glysoja_004413 glysoja_030585 glysoja_030844 glysoja_030137
glysoja_004386 glysoja_014520 glysoja_024689 glysoja_023158 glysoja_027032 glysoja_010234 glysoja_015826 glysoja_019587 glysoja_033947 glysoja_011729 glysoja_014014 glysoja_035238 glysoja_009383 glysoja_015848 glysoja_008546 glysoja_036319 glysoja_014079 glysoja_021428 glysoja_016260 glysoja_025779 glysoja_000580 glysoja_040005 glysoja_010467 glysoja_048047 glysoja_007611
glysoja_015760 glysoja_033564 glysoja_001183 glysoja_007035 glysoja_047007 glysoja_048503 glysoja_005623 glysoja_035201 glysoja_000671 glysoja_024145 glysoja_043257 glysoja_041854 glysoja_047410 glysoja_014201 glysoja_010257 glysoja_038760 glysoja_027282 glysoja_031781 glysoja_015929 glysoja_044508 glysoja_034929 glysoja_020986 glysoja_045509 glysoja_026311 glysoja_006757
glysoja_039067 glysoja_034844 glysoja_041407 glysoja_031267 glysoja_035240 glysoja_029349 glysoja_020427 glysoja_003949 glysoja_046855 glysoja_031674 glysoja_005066 glysoja_047705 glysoja_029338 glysoja_041921 glysoja_030938 glysoja_035124 glysoja_003952 glysoja_009831 glysoja_008689 glysoja_012588 glysoja_014328 glysoja_007299 glysoja_040388 glysoja_023277 glysoja_004000
glysoja_011526 glysoja_013607 glysoja_029301 glysoja_017031 glysoja_008502 glysoja_016999 glysoja_048770 glysoja_024396 glysoja_016180 glysoja_018832 glysoja_017906 glysoja_013842 glysoja_012057 glysoja_022418 glysoja_005156 glysoja_027791 glysoja_011049 glysoja_021275 glysoja_018944 glysoja_015783 glysoja_008904 glysoja_030223 glysoja_025780 glysoja_020428 glysoja_020964
glysoja_017482 glysoja_000575 glysoja_043894 glysoja_016242 glysoja_043507 glysoja_004642 glysoja_016655 glysoja_021901 glysoja_007045 glysoja_026377 glysoja_016053 glysoja_024488 glysoja_045069 glysoja_042508 glysoja_015141 glysoja_044869 glysoja_022781 glysoja_000220 glysoja_026298 glysoja_018710 glysoja_040873 glysoja_032412 glysoja_034157 glysoja_011422 glysoja_008244
glysoja_030671 glysoja_001677 glysoja_022128 glysoja_033903 glysoja_011414 glysoja_020392 glysoja_012377 glysoja_030829 glysoja_015444 glysoja_003311 glysoja_023140 glysoja_012940 glysoja_008149 glysoja_012528 glysoja_021342 glysoja_002084 glysoja_010821 glysoja_020736 glysoja_031746 glysoja_031215 glysoja_006858 glysoja_000840 glysoja_003918 glysoja_045058 glysoja_015743
glysoja_020802 glysoja_006839 glysoja_041910 glysoja_024945 glysoja_011807 glysoja_020954 glysoja_050226 glysoja_037353 glysoja_001587 glysoja_015983 glysoja_038650 glysoja_033808 glysoja_013458 glysoja_029207 glysoja_029237 glysoja_019341 glysoja_017237 glysoja_015741 glysoja_004703 glysoja_048690 glysoja_024872 glysoja_025540 glysoja_042436 glysoja_014744 glysoja_027365
glysoja_036929 glysoja_045990 glysoja_048883 glysoja_009743 glysoja_002257 glysoja_035473 glysoja_034104 glysoja_022710 glysoja_032789 glysoja_021842 glysoja_040830 glysoja_035735 glysoja_001161 glysoja_008088 glysoja_019987 glysoja_017896 glysoja_025281 glysoja_020507 glysoja_000143 glysoja_010440 glysoja_031626 glysoja_024125 glysoja_002416 glysoja_035347 glysoja_046334
glysoja_014519 glysoja_026151 glysoja_004489 glysoja_029366 glysoja_049429 glysoja_002430 glysoja_030365 glysoja_034209 glysoja_031043 glysoja_027555 glysoja_039371 glysoja_018984 glysoja_026779 glysoja_008282 glysoja_040252 glysoja_014863 glysoja_019978 glysoja_035769 glysoja_046602 glysoja_014211 glysoja_033356 glysoja_044877 glysoja_031590 glysoja_033714 glysoja_043923
glysoja_016206 glysoja_048250 glysoja_023723 glysoja_047962 glysoja_019454 glysoja_002924 glysoja_017744 glysoja_000867 glysoja_045721 glysoja_022879 glysoja_015322 glysoja_012850 glysoja_005610 glysoja_033805 glysoja_049884 glysoja_038282 glysoja_004274 glysoja_037342 glysoja_014456 glysoja_006776 glysoja_030038 glysoja_013945 glysoja_048922 glysoja_033770 glysoja_049545
glysoja_045400 glysoja_019784 glysoja_031499 glysoja_008761 glysoja_000342 glysoja_016352 glysoja_026754 glysoja_001761 glysoja_041014 glysoja_006131 glysoja_035873 glysoja_005200 glysoja_000763 glysoja_028662 glysoja_016267 glysoja_024489
